Transferases: acyltransferases (EC 2.3) in the metabolic network bigg_iCHOv1 of Cricetulus griseus (Chinese hamster) (Cricetulus barabensis griseus)

- Gamma-glutamyltransferase 5 (GGT5r): leukotriene C4 + H2O <=> leukotriene D4 + L-glutamate [endoplasmic reticulum]. Genes: Ggt5. EC 2.3.2.2, 3.4.19.14
- (5-Glutamyl)-peptide:amino-acid 5-glutamyltransferase Arachidonic acid metabolism (r0641): leukotriene C4 + H2O <=> leukotriene D4 + L-glutamate [cytoplasm]. EC 2.3.2.2, 3.4.19.14
- Gamma-glutamyltransferase (GGT6): Leukotriene F4 cytosol + H2O <=> leukotriene E4 + L-glutamate [cytoplasm]. EC 2.3.2.-
- Gamma glutamyltransferase (GGTAe2): L-cysteinylglycine + L-glutamate <=> glutathione + H2O [extracellular region]. EC 2.3.2.2, 3.4.19.13
- Glutathione hydralase (periplasmic) (GTHRDH_syn): glutathione + H2O => L-cysteinylglycine + L-glutamate [cytoplasm]. EC 2.3.2.2, 3.4.19.13
- Palmitoyl-CoA:L-carnitine O-palmitoyltransferase Fatty acid metabolism (r0438): (R)-carnitine + (9Z,12Z)-octadecadienoyl-CoA <=> CoA + O-linoleyl-L-carnitine [endoplasmic reticulum]. EC 2.3.1.21
- Palmitoyl-CoA:L-carnitine O-palmitoyltransferase Fatty acid metabolism (r0440): (R)-carnitine + (9Z,12Z)-octadecadienoyl-CoA => CoA + O-linoleyl-L-carnitine [peroxisome]. EC 2.3.1.21
- Carnitine O-palmitoyltransferase (LNLCCPT1): (R)-carnitine + (9Z,12Z)-octadecadienoyl-CoA <=> CoA + O-linoleyl-L-carnitine [cytoplasm]. Genes: Cpt1a or Cpt1c or Cpt1b. EC 2.3.1.21
- Carnitine transferase (LNLCCPT2): CoA + O-linoleyl-L-carnitine => (R)-carnitine + (9Z,12Z)-octadecadienoyl-CoA [mitochondrion]. Genes: Cpt2. EC 2.3.1.21
- RE3103 (RE3103C): (6Z,9Z,12Z)-octadecatrienoyl-CoA + malonyl-CoA + H(+) => CoA + CO2 + 3-oxo-(8Z,11Z,14Z)-eicosatrienoyl-CoA [cytoplasm]. EC 2.3.1
- RE3110 (RE3110C): (6Z,9Z,12Z,15Z)-octadecatetraenoyl-CoA + malonyl-CoA + H(+) => CoA + CO2 + 3-oxo-(8Z,11Z,14Z,17Z)-eicosatetraenoyl-CoA [cytoplasm]. EC 2.3.1
- RE3120 (RE3120C): (5Z,8Z,11Z,14Z,17Z)-eicosapentaenoyl-CoA + malonyl-CoA + H(+) => CoA + CO2 + 3-oxo-(7Z,10Z,13Z,16Z,19Z)-docosapentaenoyl-CoA [cytoplasm]. EC 2.3.1
- RE3151 (RE3151C): (5Z,8Z,11Z,14Z)-eicosatetraenoyl-CoA + malonyl-CoA + H(+) => CoA + CO2 + (7Z,10Z,13Z,16Z)-3-oxodocosatetraenoyl-CoA [cytoplasm]. EC 2.3.1
- RE3161 (RE3161C): malonyl-CoA + H(+) + (9Z,12Z)-octadecadienoyl-CoA => CoA + CO2 + (11Z,14Z)-3-oxoicosa-11,14-dienoyl-CoA [cytoplasm]. EC 2.3.1.199
- RE3224 (RE3224R): (9Z)-octadecenoyl-CoA + malonyl-CoA + H(+) => CoA + CO2 + 3-oxo-(11Z)-eicosenoyl-CoA [endoplasmic reticulum]. Genes: Elovl1. EC 2.3.1.199
- RE3224 (RE3224C): (9Z)-octadecenoyl-CoA + malonyl-CoA + H(+) => CoA + CO2 + 3-oxo-(11Z)-eicosenoyl-CoA [cytoplasm]. EC 2.3.1.199
- RE3225 (RE3225R): (11Z)-eicosenoyl-CoA + malonyl-CoA + H(+) => CoA + CO2 + 3-oxo-(13Z)-docosenoyl-CoA [endoplasmic reticulum]. Genes: Elovl1. EC 2.3.1.199
- RE3225 (RE3225C): (11Z)-eicosenoyl-CoA + malonyl-CoA + H(+) => CoA + CO2 + 3-oxo-(13Z)-docosenoyl-CoA [cytoplasm]. EC 2.3.1.199
- RE3226 (RE3226R): (13Z)-docosenoyl-CoA + malonyl-CoA + H(+) => CoA + CO2 + 3-oxo-(15Z)-tetracosenoyl-CoA [endoplasmic reticulum]. Genes: Elovl1. EC 2.3.1.199
- RE3226 (RE3226C): (13Z)-docosenoyl-CoA + malonyl-CoA + H(+) => CoA + CO2 + 3-oxo-(15Z)-tetracosenoyl-CoA [cytoplasm]. EC 2.3.1.199
- Palmitoyl-CoA:L-carnitine O-palmitoyltransferase Fatty acid metabolism (r0430): (R)-carnitine + malonyl-CoA + H(+) <=> CoA + O-malonyl-L-carnitine [endoplasmic reticulum]. EC 2.3.1.21
- Palmitoyl-CoA:L-carnitine O-palmitoyltransferase Fatty acid metabolism (r0433): CoA + O-malonyl-L-carnitine => (R)-carnitine + malonyl-CoA + H(+) [peroxisome]. EC 2.3.1.21
- Palmitoyl-CoA:L-carnitine O-palmitoyltransferase Fatty acid metabolism (r0431): (R)-carnitine + malonyl-CoA + H(+) <=> CoA + O-malonyl-L-carnitine [cytoplasm]. EC 2.3.1.21
- Palmitoyl-CoA:L-carnitine O-palmitoyltransferase Fatty acid metabolism (r0432): CoA + O-malonyl-L-carnitine => (R)-carnitine + malonyl-CoA + H(+) [mitochondrion]. Genes: Crat or Cpt2. EC 2.3.1.21
- (5-Glutamyl)-peptide:amino-acid 5-glutamyltransferase Cyanoamino acid metabolism (r0648): 3-cyano-L-alanine + H(+) + L-glutamate <=> gamma-glutamyl-beta-cyanoalanine + H2O [extracellular region]. EC 2.3.2.2
- (5-Glutamyl)-peptide:amino-acid 5-glutamyltransferase Cyanoamino acid metabolism (r0649): gamma-glutamyl-beta-aminopropiononitrile + CO2 + H2O <=> 3-cyano-L-alanine + H(+) + L-glutamate [extracellular region]. EC 2.3.2.2
- EC:2.3.1.26 (r1165): (2E)-hexadecenoyl-CoA + cholesterol => CoA + cholesteryl (9Z)-hexadecenoate [endoplasmic reticulum]. EC 2.3.1.26
- EC:2.3.1.26 (r1168): cholesterol + (9Z,12Z)-octadecadienoyl-CoA => CoA + cholesteryl (9Z,12Z)-octadecadienoate [endoplasmic reticulum]. EC 2.3.1.26
- EC:2.3.1.26 (r1169): (6Z,9Z,12Z)-octadecatrienoyl-CoA + cholesterol => CoA + (9Z,12Z,15Z-octadecatrienoyl)-cholesterol [endoplasmic reticulum]. EC 2.3.1.26
- EC:2.3.1.26 (r1170): (6Z,9Z,12Z)-octadecatrienoyl-CoA + cholesterol => CoA + Cholesterol-ester-gla [endoplasmic reticulum]. EC 2.3.1.26
- EC:2.3.1.86 (r1466): (6Z,9Z,12Z)-octadecatrienoyl-CoA + 2 malonyl-CoA + 2 NADPH + 4 H(+) + 2 O2 => (8Z,11Z,14Z)-eicosatrienoyl-CoA + 2 CoA + 2 NADP(+) + 4 CO2 + 2 H2O [endoplasmic reticulum]. EC 2.3.1.86
- RE2117 (RE2117M): (5Z,8Z,11Z,14Z)-eicosatetraenoyl-CoA + glycine <=> N-(5Z,8Z,11Z,14Z)-eicosatetraenoyl-glycine + CoA + H(+) [mitochondrion]. Genes: LOC100774725. EC 2.3.1.65
- Glutaryl-CoA:dihydrolipoamide S-succinyltransferase Lysine degradation (r0557): CoA + S(8)-glutaryldihydrolipoamide => glutaryl-CoA + (R)-dihydrolipoamide + H(+) [mitochondrion]. EC 2.3.1.61
- (S)-3-Hydroxy-3-methylglutaryl-CoA acetoacetyl-CoA-lyase (CoA-acetylating) Synthesis and degradation of ketone bodies / Valine, leucine and isoleucine degradation / Butanoate metabolism (r0463): acetoacetyl-CoA + acetyl-CoA + H2O <=> (3S)-3-hydroxy-3-methylglutaryl-CoA + CoA + H(+) [peroxisome]. EC 2.3.3.10
- Hydroxymethylglutaryl CoA synthase (HMGCOAS): acetoacetyl-CoA + acetyl-CoA + H2O <=> (3S)-3-hydroxy-3-methylglutaryl-CoA + CoA + H(+) [cytoplasm]. Genes: Hmgcs1. EC 2.3.3.10
- Hydroxymethylglutaryl CoA synthase mitochondrial (HMGCOASm): acetoacetyl-CoA + acetyl-CoA + H2O <=> (3S)-3-hydroxy-3-methylglutaryl-CoA + CoA + H(+) [mitochondrion]. Genes: Hmgcs2. EC 2.3.3.10
- Malonyl-CoA-ACP transacylase (MCOATA): malonyl-CoA + acyl carrier protein <=> CoA + carboxyacetyl-[acyl-carrier protein] [cytoplasm]. Genes: Fasn. EC 2.3.1.39, 2.3.1.85
- Malonyl CoA ACP transacylase mitochondrial (MCOATAm): malonyl-CoA + acyl carrier protein <=> CoA + carboxyacetyl-[acyl-carrier protein] [mitochondrion]. Genes: Mcat. EC 2.3.1.39
- RE0573 (RE0573N): malonyl-CoA + H(+) + docosanoyl-CoA => 3-oxotetracosanoyl-CoA + CoA + CO2 [nucleus]. EC 2.3.1.199
- Peroxisomal thiolase 2 (SCPx): 3alpha,7alpha,12alpha-trihydroxy-24-oxo-5beta-cholestan-26-oyl-CoA + CoA => choloyl-CoA + propanoyl-CoA [peroxisome]. Genes: Scp2. EC 2.3.1.16, 2.3.1.176
- Acetyl-CoA:aralkylamine N-acetyltransferase (SRTNACT): acetyl-CoA + serotonin => CoA + H(+) + N-acetylserotonin [cytoplasm]. Genes: Aanat. EC 2.3.1.87
- Bile acid Coenzyme A: amino acid N-acyltransferase (BAAT1x): choloyl-CoA + glycine => CoA + glycocholate + H(+) [peroxisome]. Genes: Baat. EC 2.3.1.65
- Choloyl-CoA:glycine N-choloyltransferase Bile acid biosynthesis / Taurine and hypotaurine metabolism (r0629): choloyl-CoA + glycine <=> CoA + glycocholate + H(+) [cytoplasm]. EC 2.3.1.65
- Bile acid Coenzyme A: amino acid N-acyltransferase (BAAT2x): choloyl-CoA + taurine => taurocholate + CoA + H(+) [peroxisome]. Genes: Baat. EC 2.3.1.65
- Choloyl-CoA:glycine N-choloyltransferase Bile acid biosynthesis / Taurine and hypotaurine metabolism (r0630): choloyl-CoA + taurine <=> taurocholate + CoA + H(+) [cytoplasm]. EC 2.3.1.65
- Acetyl-CoA ACP transacylase (ACOATA): acetyl-CoA + acyl carrier protein <=> CoA + Acetyl-[pcp] [cytoplasm]. Genes: Fasn. EC 2.3.1.41, 2.3.1.38, 2.3.1.85
- Succinyl-CoA:enzyme N6-(dihydrolipoyl)lysine S-succinyltransferase Citrate cycle (TCA cycle) (r0556): succinyl-CoA + (R)-dihydrolipoamide + H(+) <=> CoA + S(8)-succinyldihydrolipoamide [mitochondrion]. EC 2.3.1.61
- Bile acid Coenzyme A: amino acid N-acyltransferase (BAAT5x): CoA + Taurochenodeoxycholate <=> chenodeoxycholoyl-CoA + taurine [peroxisome]. Genes: Baat. EC 2.3.1.65
- Bile Acid-CoA:Amino Acid N-Acyltransferase (RE1845C): CoA + Taurochenodeoxycholate <=> chenodeoxycholoyl-CoA + taurine [cytoplasm]. Genes: Baat. EC 2.3.1.65
- Carnitine O-stearoyl transferase (C180CPT1): octadecanoyl-CoA + (R)-carnitine <=> O-octadecanoyl-(R)-carnitine + CoA [cytoplasm]. Genes: Cpt1a or Cpt1c or Cpt1b. EC 2.3.1.21
- Carnitine O-stearoyl transferase (C180CPT2): O-octadecanoyl-(R)-carnitine + CoA => octadecanoyl-CoA + (R)-carnitine [mitochondrion]. Genes: Cpt2. EC 2.3.1.21
- Production of butyrylcarnitine (C40CPT1): butanoyl-CoA + (R)-carnitine <=> CoA + O-butanoyl-(R)-carnitine [cytoplasm]. EC 2.3.1.7
- Transport of butyryl carnitine in the mitochondrial matrix for final hydrolysis (C4CRNCPT2): CoA + O-butanoyl-(R)-carnitine => butanoyl-CoA + (R)-carnitine [mitochondrion]. Genes: Cpt2. EC 2.3.1.7
- Glycine C-acetyltransferase (GLYATm): acetyl-CoA + glycine <=> (2S)-2-amino-3-oxobutanoate + CoA [mitochondrion]. Genes: Gcat. EC 2.3.1.29
- Phenylacetyl-CoA:L-glutamine alpha-N-phenylacetyltransferase (PHACCOAGLNAC): phenylacetyl-CoA + L-glutamine => CoA + H(+) + N(2)-phenylacetyl-L-glutamine [cytoplasm]. EC 2.3.1.14
- Glycine N-phenylacetyltransferase (PHACCOAGLYACm): phenylacetyl-CoA + glycine => CoA + H(+) + phenylacetylglycine [mitochondrion]. Genes: LOC100767729. EC 2.3.1.13, 2.3.1.192
- Putrescine acetyltransferase (PTRCAT1): acetyl-CoA + putrescine => N-acetylputrescine + CoA + H(+) [cytoplasm]. Genes: Sat2 or H671_xg20730. EC 2.3.1.57
- RE0565 (RE0565C): octadecanoyl-CoA + malonyl-CoA + H(+) => 3-oxoeicosanoyl-CoA + CoA + CO2 [cytoplasm]. EC 2.3.1.199
- RE0569 (RE0569E): eicosanoyl-CoA + malonyl-CoA + H(+) => 3-oxodocosanoyl-CoA + CoA + CO2 [extracellular region]. EC 2.3.1.199
- RE0569 (RE0569C): eicosanoyl-CoA + malonyl-CoA + H(+) => 3-oxodocosanoyl-CoA + CoA + CO2 [cytoplasm]. EC 2.3.1.199
- Amino-Acid N-Acetyltransferase (RE2030M): acetyl-CoA + L-methionine <=> CoA + H(+) + N-acetyl-L-methionine [mitochondrion]. EC 2.3.1.1
- Glycine N-Acyltransferase (RE2427M): 3-methylbutanoyl-CoA + glycine <=> CoA + N-isovalerylglycine [mitochondrion]. Genes: LOC100774725. EC 2.3.1.13
- Serine C palmitoyltransferase (SERPT): hexadecanoyl-CoA + H(+) + L-serine => CoA + CO2 + 3-oxosphinganine [cytoplasm]. Genes: Sptlc2 and I79_016049. EC 2.3.1.50
- Spermidine acetyltransferase (SPMDAT1): acetyl-CoA + spermidine => CoA + H(+) + N(1)-acetylspermidine [cytoplasm]. Genes: Sat2 or H671_xg20730. EC 2.3.1.57
- Spermidine acetyltransferase (N8) (SPMDAT2): acetyl-CoA + spermidine <=> CoA + N(8)-acetylspermidine + H(+) [cytoplasm]. EC 2.3.1.57
- EC:2.3.1.26 (r1164): hexadecanoyl-CoA + cholesterol => CoA + cholesteryl hexadecanoate [endoplasmic reticulum]. EC 2.3.1.26
- EC:2.3.1.26 (r1167): (9Z)-octadecenoyl-CoA + cholesterol => CoA + cholesteryl (9Z-octadecenoate) [endoplasmic reticulum]. EC 2.3.1.26
- EC:2.3.1.26 (r1171): (5Z,8Z,11Z,14Z)-eicosatetraenoyl-CoA + cholesterol => cholesteryl (5Z,8Z,11Z,14Z)-eicosatetraenoate + CoA [endoplasmic reticulum]. EC 2.3.1.26
- Carnitine O-palmitoyltransferase (TTDCPT1): tetradecanoyl-CoA + (R)-carnitine <=> CoA + O-tetradecanoyl-(R)-carnitine [cytoplasm]. Genes: Cpt1a or Cpt1c or Cpt1b. EC 2.3.1.21
- Carnitine transferase (TTDCPT2): CoA + O-tetradecanoyl-(R)-carnitine => tetradecanoyl-CoA + (R)-carnitine [mitochondrion]. Genes: Cpt2. EC 2.3.1.21
- B-ketoacyl synthetase (palmitate, n-C16:0) (KAS8): acetyl-CoA + 7 malonyl-CoA + 14 NADPH + 20 H(+) => hexadecanoate + 8 CoA + 14 NADP(+) + 7 CO2 + 6 H2O [cytoplasm]. Genes: Fasn. EC 2.3.1.41, 2.3.1.85
- Acetyl-CoA:enzyme N6-(dihydrolipoyl)lysine S-acetyltransferase Glycolysis / Gluconeogenesis / Alanine and aspartate metabolism / Pyruvate metabolism (r0555): CoA + (R)-S(6)-acetyldihydrolipoamide => acetyl-CoA + (R)-dihydrolipoamide [mitochondrion]. EC 2.3.1.12
- Acetyl CoA C acyltransferase decanoyl CoA peroxisomal (ACACT5p): CoA + 3-oxododecanoyl-CoA => decanoyl-CoA + acetyl-CoA [peroxisome]. Genes: LOC100753943 or LOC100754813. EC 2.3.1.16
- Carnitine O-acetyltransferase, endolasmic reticulum (CSNATer): acetyl-CoA + (R)-carnitine <=> CoA + O-acetyl-(R)-carnitine [endoplasmic reticulum]. Genes: Crat. EC 2.3.1.7
- Carnitine O acetyltransferase reverse direction peroxisomal (CSNATp): acetyl-CoA + (R)-carnitine <=> CoA + O-acetyl-(R)-carnitine [peroxisome]. Genes: Crat. EC 2.3.1.7
- Carnitine O acetyltransferase (CSNATr): acetyl-CoA + (R)-carnitine <=> CoA + O-acetyl-(R)-carnitine [cytoplasm]. Genes: Crat. EC 2.3.1.7
- Carnitine O aceyltransferase mitochondrial (CSNATm): CoA + O-acetyl-(R)-carnitine => acetyl-CoA + (R)-carnitine [mitochondrion]. Genes: Crat. EC 2.3.1.7
- Dihydrolipoyllysine-residue (2-methylpropanoyl)transferase, Isobutyryl-CoA forming (DHRT_ibcoa): 2-methylpropanoyl-CoA + (R)-dihydrolipoamide <=> CoA + S(8)-(2-methylpropanoyl)dihydrolipoamide [mitochondrion]. EC 2.3.1.168
- 3-methylbutanoyl-CoA:enzyme N6-(dihydrolipoyl)lysine S-(3-methylbutanoyl)transferase Valine, leucine and isoleucine degradation (r0656): CoA + S(8)-(3-methylbutanoyl)dihydrolipoamide => 3-methylbutanoyl-CoA + (R)-dihydrolipoamide [mitochondrion]. EC 2.3.1.168
- RE0580 (RE0580R): malonyl-CoA + hexadecanoyl-CoA + H(+) => 3-oxooctadecanoyl-CoA + CoA + CO2 [endoplasmic reticulum]. EC 2.3.1.199
- RE0580 (RE0580L): malonyl-CoA + hexadecanoyl-CoA + H(+) => 3-oxooctadecanoyl-CoA + CoA + CO2 [lysosome]. EC 2.3.1.199
- Acetyl-CoA:acetyl-CoA C-acetyltransferase (ACACT1x): 2 acetyl-CoA => acetoacetyl-CoA + CoA [peroxisome]. Genes: Acat1. EC 2.3.1.9
- Acetyl-CoA C-acetyltransferase (ACACT1r): acetoacetyl-CoA + CoA <=> 2 acetyl-CoA [cytoplasm]. Genes: LOC100760000. EC 2.3.1.9
- Acetyl CoA C acetyltransferase mitochondrial (ACACT1m): acetoacetyl-CoA + CoA <=> 2 acetyl-CoA [mitochondrion]. Genes: (Hadhb and Hadha) or Acat1. EC 2.3.1.9
- Acetyl-CoA C-acyltransferase (ACACT10m): acetyl-CoA + propanoyl-CoA <=> 2-methyl-3-oxobutanoyl-CoA + CoA [mitochondrion]. Genes: Acat1. EC 2.3.1.9
- Acetyl CoA C acetyltransferase octanoyl CoA peroxisomal (ACACT4p): 3-oxodecanoyl-CoA + CoA => octanoyl-CoA + acetyl-CoA [peroxisome]. Genes: LOC100753943 or LOC100754813. EC 2.3.1.16
- Acetyl CoA C acetyltransferase dodecanoyl peroxisomal (ACACT6p): 3-oxotetradecanoyl-CoA + CoA => dodecanoyl-CoA + acetyl-CoA [peroxisome]. Genes: LOC100753943 or LOC100754813. EC 2.3.1.16
- Acetyl CoA acyltransferase tetradecanoyl CoA peroxisomal (ACACT7p): 3-oxohexadecanoyl-CoA + CoA => acetyl-CoA + tetradecanoyl-CoA [peroxisome]. Genes: LOC100753943 or LOC100754813. EC 2.3.1.16, 2.3.1.155, 2.3.1.9
- Acetyl-CoA C-acyltransferase (C16:0) (ACACT7m): acetyl-CoA + tetradecanoyl-CoA <=> 3-oxohexadecanoyl-CoA + CoA [mitochondrion]. EC 2.3.1.16, 2.3.1.155, 2.3.1.9
- Acetyl CoA acyltransferase hexadecanoyl CoA peroxisomal (ACACT8p): 3-oxooctadecanoyl-CoA + CoA => acetyl-CoA + hexadecanoyl-CoA [peroxisome]. Genes: LOC100753943 or LOC100754813. EC 2.3.1.16
- ATP-Citrate lyase (ACITL): citrate + CoA + ATP => acetyl-CoA + ADP + oxaloacetate + phosphate [cytoplasm]. Genes: Acly. EC 2.3.3.8
- 5 aminolevulinate synthase (ALASm): succinyl-CoA + H(+) + glycine => CoA + CO2 + 5-aminolevulinate [mitochondrion]. Genes: Gcat or Alas2 or Alas1. EC 2.3.1.37
- Palmitoyl-CoA:L-carnitine O-palmitoyltransferase Fatty acid metabolism (r0434): (R)-carnitine + hexadecanoyl-CoA <=> CoA + O-hexadecanoyl-(R)-carnitine [endoplasmic reticulum]. EC 2.3.1.21
- Palmitoyl-CoA:L-carnitine O-palmitoyltransferase Fatty acid metabolism (r0437): (R)-carnitine + hexadecanoyl-CoA <=> CoA + O-hexadecanoyl-(R)-carnitine [peroxisome]. EC 2.3.1.21
- Carnitine O-palmitoyltransferase (C160CPT1): (R)-carnitine + hexadecanoyl-CoA <=> CoA + O-hexadecanoyl-(R)-carnitine [cytoplasm]. Genes: Cpt1a or Cpt1c or Cpt1b. EC 2.3.1.21
- C160 transport into the mitochondria (C160CPT2): CoA + O-hexadecanoyl-(R)-carnitine => (R)-carnitine + hexadecanoyl-CoA [mitochondrion]. Genes: Cpt2. EC 2.3.1.21
- Carnitine O-aceyltransferase, peroxisomal (CSNAT3x): (R)-carnitine + propanoyl-CoA <=> O-propanoyl-(R)-carnitine + CoA [peroxisome]. Genes: Crat. EC 2.3.1.7
- Production of propionylcarnitine (C30CPT1): (R)-carnitine + propanoyl-CoA <=> O-propanoyl-(R)-carnitine + CoA [cytoplasm]. EC 2.3.1.7
- Carnitine O-aceyltransferase, mitochondrial (CSNAT2m): O-propanoyl-(R)-carnitine + CoA => (R)-carnitine + propanoyl-CoA [mitochondrion]. Genes: Crat. EC 2.3.1.7
- Octanoyl-CoA:L-carnitine O-octanoyltransferase (r0637): octanoyl-CoA + (R)-carnitine => CoA + O-octanoyl-(R)-carnitine [peroxisome]. EC 2.3.1.137, 2.3.1.7
- Production of octanoylcarnitine (C80CPT1): octanoyl-CoA + (R)-carnitine <=> CoA + O-octanoyl-(R)-carnitine [cytoplasm]. EC 2.3.1.137, 2.3.1.7
- Octanoyl-CoA:L-carnitine O-octanoyltransferase (r0636): CoA + O-octanoyl-(R)-carnitine => octanoyl-CoA + (R)-carnitine [mitochondrion]. Genes: Cpt2. EC 2.3.1.137, 2.3.1.7
- Choline O-acetyltransferase (CHAT): acetyl-CoA + choline <=> CoA + acetylcholine [cytoplasm]. Genes: Chat. EC 2.3.1.6
- Choline O-acetyltransferase (CHATn): acetyl-CoA + choline <=> CoA + acetylcholine [nucleus]. Genes: Chat. EC 2.3.1.6
- Citrate synthase (CSm): acetyl-CoA + oxaloacetate + H2O => citrate + CoA + H(+) [mitochondrion]. Genes: Cs. EC 2.3.3.16, 2.3.3.1
- (S)-2-methylbutanoyl-CoA:enzyme N6-(dihydrolipoyl)lysine S-(2-methylbutanoyl)transferase Valine, leucine and isoleucine degradation (r0604): CoA + S(8)-(2-methylbutanoyl)dihydrolipoamide => (R)-dihydrolipoamide + (2S)-2-methylbutanoyl-CoA [mitochondrion]. EC 2.3.1.168
- RE1238 (RE1238X): acetyl-CoA + spermine <=> CoA + H(+) + N(1)-acetylspermine [peroxisome]. EC 2.3.1.57
- Diamine transaminase (DIAT): acetyl-CoA + spermine => CoA + H(+) + N(1)-acetylspermine [cytoplasm]. Genes: Sat2 or H671_xg20730. EC 2.3.1.57
- Bile acid Coenzyme A: amino acid N-acyltransferase (BAAT4x_cho): chenodeoxycholoyl-CoA + glycine => CoA + glycochenodeoxycholate + H(+) [peroxisome]. Genes: Baat. EC 2.3.1.65
- Glycine N-choloyltransferase (r0797): CoA + glycochenodeoxycholate + H(+) <=> chenodeoxycholoyl-CoA + glycine [cytoplasm]. EC 2.3.1.65
- Aspartate N-acetyltransferase, mitochondrial (ASPNATm): acetyl-CoA + L-aspartate => CoA + N-acetyl-L-aspartate + H(+) [mitochondrion]. Genes: Aspnat. EC 2.3.1.17
- 2-methylcitrate synthase (MCITS): propanoyl-CoA + oxaloacetate + H2O => CoA + 2-methylcitrate + H(+) [cytoplasm]. EC 2.3.3.5
- N acetylglucosamine 6 phosphate synthase (ACGAM6PS): acetyl-CoA + alpha-D-glucosamine 6-phosphate => CoA + N-acetyl-beta-D-glucosamine 6-phosphate + H(+) [cytoplasm]. Genes: Gnpnat1. EC 2.3.1.4
- N acteylglutamate synthase mitochondrial (ACGSm): acetyl-CoA + L-glutamate => CoA + N-acetyl-L-glutamate + H(+) [mitochondrion]. Genes: Nags. EC 2.3.1.1
- Palmitoyl-CoA:L-carnitine O-palmitoyltransferase Fatty acid metabolism (r0444): (R)-carnitine + (9Z)-hexadecenoyl-CoA <=> CoA + Hexadecenoyl carnitine [endoplasmic reticulum]. EC 2.3.1.21
- Carnitine O-palmitoyltransferase (C161CPT1): (R)-carnitine + (9Z)-hexadecenoyl-CoA <=> CoA + Hexadecenoyl carnitine [cytoplasm]. Genes: Cpt1a or Cpt1c or Cpt1b. EC 2.3.1.21
- C161 transport into the mitochondria (C161CPT2): CoA + Hexadecenoyl carnitine => (R)-carnitine + (9Z)-hexadecenoyl-CoA [mitochondrion]. Genes: Cpt2. EC 2.3.1.21
- Palmitoyl-CoA:L-carnitine O-palmitoyltransferase Fatty acid metabolism (r0441): (5Z,8Z,11Z,14Z)-eicosatetraenoyl-CoA + (R)-carnitine <=> CoA + arachidonoyl-L-carnitine [endoplasmic reticulum]. EC 2.3.1.21
- Palmitoyl-CoA:L-carnitine O-palmitoyltransferase Fatty acid metabolism (r0443): (5Z,8Z,11Z,14Z)-eicosatetraenoyl-CoA + (R)-carnitine => CoA + arachidonoyl-L-carnitine [peroxisome]. EC 2.3.1.21
- Carnitine C20:4 transferase (C204CPT1): (5Z,8Z,11Z,14Z)-eicosatetraenoyl-CoA + (R)-carnitine <=> CoA + arachidonoyl-L-carnitine [cytoplasm]. Genes: Cpt1a or Cpt1c or Cpt1b. EC 2.3.1.21
- Arachidonic acid transport into the mitochondria (C204CPT2): CoA + arachidonoyl-L-carnitine => (5Z,8Z,11Z,14Z)-eicosatetraenoyl-CoA + (R)-carnitine [mitochondrion]. Genes: Cpt2. EC 2.3.1.21
